# Galactose metabolism - Atribacter laminatus
KEGG pathway alam00052
Organism: Atribacter laminatus (Prokaryotes > Bacteria > Atribacterota > Atribacter)
Genes are placed on KEGG's reference pathway by orthology. The organism may not use every step.
Class: Metabolism > Carbohydrate metabolism

Galactose degradation, Leloir pathway, galactose => alpha-D-glucose-1P (module M00632, partly present)
1. D-Galactose => alpha-D-Galactose. Reaction R10619. No gene is listed for this step.
2. alpha-D-Galactose => alpha-D-Galactose 1-phosphate. Reaction R01092. No gene is listed for this step.
3. alpha-D-Galactose 1-phosphate + UDP-glucose <=> UDP-alpha-D-galactose + D-Glucose 1-phosphate. UDP-glucose + alpha-D-Galactose 1-phosphate <=> D-Glucose 1-phosphate + UDP-alpha-D-galactose (R00955, EC 2.7.7.12). Catalysed by UDPglucose--hexose-1-phosphate uridylyltransferase: galT (RT761_02756).
4. UDP-alpha-D-galactose <=> UDP-glucose. UDP-glucose <=> UDP-alpha-D-galactose (R00291, EC 5.1.3.2). Catalysed by UDP-glucose 4-epimerase: galE1 (RT761_00776).

Further reactions
  D-Tagatose <=> D-Tagatose 6-phosphate. ATP + D-Tagatose <=> ADP + D-Tagatose 6-phosphate (R02927, EC 2.7.1.101). Catalysed by tagatose kinase: kdgK (RT761_02129).
  D-Tagatose 6-phosphate <=> D-Tagatose 1,6-bisphosphate. D-Tagatose 6-phosphate + ATP <=> D-Tagatose 1,6-bisphosphate + ADP (R03236, EC 2.7.1.11, 2.7.1.144). Catalysed by tagatose 6-phosphate kinase: lacC_1 (RT761_00566), lacC_2 (RT761_00757); 6-phosphofructokinase 2: pfkB (RT761_01186); ATP-dependent phosphofructokinase / diphosphate-dependent phosphofructokinase: pfp (RT761_01271), pfkA2 (RT761_01329).
  D-Tagatose 1,6-bisphosphate <=> Glycerone phosphate + D-Glyceraldehyde 3-phosphate (R01069, EC 4.1.2.40). Catalysed by tagatose 1,6-diphosphate aldolase GatY/KbaY: fba_2 (RT761_01292).
  D-Tagatose 6-phosphate <=> D-Tagatose 1,6-bisphosphate. CTP + D-Tagatose 6-phosphate <=> CDP + D-Tagatose 1,6-bisphosphate (R03237, EC 2.7.1.11). Catalysed by 6-phosphofructokinase 2: pfkB.
  D-Tagatose 6-phosphate <=> D-Tagatose 1,6-bisphosphate. UTP + D-Tagatose 6-phosphate <=> UDP + D-Tagatose 1,6-bisphosphate (R03238, EC 2.7.1.11). Catalysed by 6-phosphofructokinase 2: pfkB.
  D-Tagatose 6-phosphate <=> D-Tagatose 1,6-bisphosphate. ITP + D-Tagatose 6-phosphate <=> IDP + D-Tagatose 1,6-bisphosphate (R03239, EC 2.7.1.11). Catalysed by 6-phosphofructokinase 2: pfkB.
  alpha-D-Glucose <=> alpha-D-Glucose 6-phosphate. ATP + alpha-D-Glucose <=> ADP + alpha-D-Glucose 6-phosphate (R01786, EC 2.7.1.2). Catalysed by glucokinase: glkA (RT761_00995), nagC_9 (RT761_02133).
  D-Glucose 1-phosphate <=> UDP-glucose. UTP + D-Glucose 1-phosphate <=> Diphosphate + UDP-glucose (R00289, EC 2.7.7.9). Catalysed by UTP--glucose-1-phosphate uridylyltransferase: gtaB (RT761_00490).
  D-Glucose 1-phosphate <=> alpha-D-Glucose 6-phosphate (R00959, EC 5.4.2.2). Catalysed by phosphomannomutase / phosphoglucomutase: algC (RT761_01290), glmM (RT761_01964).
  D-Galactosamine 6-phosphate => D-Tagatose 6-phosphate. D-Galactosamine 6-phosphate + H2O <=> D-Tagatose 6-phosphate + Ammonia (R08365, EC 3.5.99.-). Catalysed by D-galactosamine 6-phosphate deaminase/isomerase: agaS_1 (RT761_01125), agaS_2 (RT761_02324).
